Aminosugar metabolism in Prevotellaceae bacterium Marseille P2826
Subsystem of AGORA2 Prevotellaceae bacterium Marseille P2826, a genome-scale metabolic model of Prevotellaceae bacterium Marseille P2826, version 2.01. It holds 10 reactions and 11 genes.
Reactions are grouped by the subsystem they have in other AGORA2 strains.

- N-acetylneuraminate → N-acetyl-D-mannosamine + Pyruvate in the cytoplasm. N-Acetylneuraminate lyase (EC 4.1.3.3), encoded by BQ2633_RS00100. Rhea 23299; KEGG R01811; MetaNetX MNXR95296.
- N-acetyl-D-glucosamine ⇌ N-acetyl-D-mannosamine in the cytoplasm. N-Acetylglucosamine 2-Epimerase (EC 5.1.3.8), encoded by BQ2633_RS03340. KEGG R01207; MetaNetX MNXR95247.
- N-acetyl-D-glucosamine 6-phosphate(2-) + H2O → Acetate + D-Glucosamine 6-phosphate in the cytoplasm. N-Acetylglucosamine-6-Phosphate Deacetylase (EC 3.5.1.25), encoded by BQ2633_RS02460. Rhea 22939; KEGG R02059; MetaNetX MNXR95528.
- D-Glucosamine 6-phosphate + H2O → D-Fructose 6-phosphate + Ammonium in the cytoplasm. Glucosamine-6-Phosphate Deaminase (EC 3.5.99.6), encoded by BQ2633_RS02555. Rhea 12175; KEGG R00765; MetaNetX MNXR99905.
- D-Fructose 6-phosphate + L-glutamine → D-Glucosamine 6-phosphate + L-glutamate in the cytoplasm. Glutamine-Fructose-6-Phosphate Transaminase (EC 2.6.1.16), no gene assigned. MetaNetX MNXR100107.
- N-Acetyl-D-galactosamine 6-phosphate + H2O → Acetate + D-galactosamine-6-phosphate in the cytoplasm. N-acetylgalactosamine-6-phosphate amidohydrolase (EC 3.5.1.25), encoded by BQ2633_RS02460.
- N,N-diacetylchitobiose + H2O ⇌ 2 N-acetyl-D-glucosamine in the cytoplasm. Hexosaminidase (EC 3.2.1.52), encoded by BQ2633_RS04560. MetaNetX MNXR5635.
- N-Acetyl-D-glucosamine 1-phosphate + H+ + UTP → Diphosphate + UDP-N-acetyl-alpha-D-glucosamine(2-) in the cytoplasm. UDP-N-Acetylglucosamine Diphosphorylase (EC 2.7.7.23), no gene assigned. MetaNetX MNXR105033.
- (R)-3-Hydroxytetradecanoyl-[acyl-carrier protein] + UDP-N-acetyl-alpha-D-glucosamine(2-) ⇌ acyl carrier protein + UDP-3-O-(3-hydroxytetradecanoyl)-N-acetylglucosamine in the cytoplasm. UDP-N-acetylglucosamine acyltransferase (EC 2.3.1.129), encoded by BQ2633_RS02750 or BQ2633_RS03240 or BQ2633_RS08455 or BQ2633_RS08480 or BQ2633_RS05645. MetaNetX MNXR38095.
- Phosphoenolpyruvate + UDP-N-acetyl-alpha-D-glucosamine(2-) ⇌ phosphate + UDP-N-acetyl-3-O-(1-carboxyvinyl)-D-glucosamine in the cytoplasm. UDP-N-acetylglucosamine 1-carboxyvinyltransferase (EC 2.5.1.7), encoded by BQ2633_RS10580. MetaNetX MNXR55980.

Genes: BQ2633_RS03340, BQ2633_RS00100, BQ2633_RS02460, BQ2633_RS04560, BQ2633_RS02555, BQ2633_RS02750, BQ2633_RS03240, BQ2633_RS08455, BQ2633_RS08480, BQ2633_RS05645, BQ2633_RS10580